Protein modification > glycosylation > N-linked glycosylation > complex N-glycan maturation > class-II glucosidase II heterodimer > subunit alpha
Arabidopsis thaliana, MapMan bin assignment (PLAZA 5.0)

Identifier: 18.1.1.6.2.1
Parent bin: Protein modification > glycosylation > N-linked glycosylation > complex N-glycan maturation > class-II glucosidase II heterodimer

Genes assigned to this bin (1):
- RSW3 (Glycosyl hydrolases family 31 protein)
